# Lipopolysaccharide biosynthesis - Pseudotamlana carrageenivorans
KEGG pathway taj00540
Organism: Pseudotamlana carrageenivorans (Prokaryotes > Bacteria > Bacteroidota > Pseudotamlana)
Derived from the reference map by orthology, which does not show that the pathway is active here.
Class: Metabolism > Glycan biosynthesis and metabolism

Lipopolysaccharide (LPS) is the major component of the outer membrane of Gram-negative bacteria consisting of three domains: a hydrophobic anchor called lipid A, a non-repeating core oligosaccharide (OS) and a repetitive glycan polymer called O-antigen or O-polysaccharide (O-PS). The enzymes for the biosynthesis of lipid A are well conserved among Gram-negative bacterial species. The core OS connecting lipid A with O-antigen is divided into inner and outer parts. Five core types, K-12 and R1-R4, are identified in Escherichia coli, with the common inner part composed of Kdo (ketodeoxyoctulosonic acid) and Hep (heptose) residues and the outer part made of various sugar residues. O-antigen is the most variable part used for serotyping of pathogenic Escherichia coli, where about 170 types are known. All three domains are involved in toxicity, pathogenicity, antimicrobial resistance and other activities.

## KDO2-lipid A biosynthesis, Raetz pathway, LpxL-LpxM type (module M00060, partly present)
Step 1: UDP-N-acetyl-alpha-D-glucosamine => UDP-3-O-(3-hydroxytetradecanoyl)-N-acetylglucosamine. (3R)-3-Hydroxytetradecanoyl-[acyl-carrier protein] + UDP-N-acetyl-alpha-D-glucosamine <=> Acyl-carrier protein + UDP-3-O-(3-hydroxytetradecanoyl)-N-acetylglucosamine (R04567, EC 2.3.1.129). Catalysed by UDP-N-acetylglucosamine acyltransferase: C1A40_15665.
Step 2: UDP-3-O-(3-hydroxytetradecanoyl)-N-acetylglucosamine => UDP-3-O-(3-hydroxytetradecanoyl)-D-glucosamine. UDP-3-O-(3-hydroxytetradecanoyl)-N-acetylglucosamine + H2O <=> UDP-3-O-(3-hydroxytetradecanoyl)-D-glucosamine + Acetate (R04587, EC 3.5.1.108). Catalysed by UDP-3-O-[3-hydroxymyristoyl] N-acetylglucosamine deacetylase / 3-hydroxyacyl-[acyl-carrier-protein] dehydratase: C1A40_15670.
Step 3: UDP-3-O-(3-hydroxytetradecanoyl)-D-glucosamine => UDP-2,3-bis(3-hydroxytetradecanoyl)glucosamine. UDP-3-O-(3-hydroxytetradecanoyl)-D-glucosamine + (3R)-3-Hydroxytetradecanoyl-[acyl-carrier protein] <=> UDP-2,3-bis(3-hydroxytetradecanoyl)glucosamine + Acyl-carrier protein (R04550, EC 2.3.1.191). Catalysed by UDP-3-O-[3-hydroxymyristoyl] glucosamine N-acyltransferase: lpxD (C1A40_11605), C1A40_15655, lpxD (C1A40_15675).
Step 4: UDP-2,3-bis(3-hydroxytetradecanoyl)glucosamine => Lipid X. UDP-2,3-bis(3-hydroxytetradecanoyl)glucosamine + H2O <=> UMP + Lipid X (R04549, EC 3.6.1.54). Catalysed by UDP-2,3-diacylglucosamine hydrolase: C1A40_07335.
Step 5: UDP-2,3-bis(3-hydroxytetradecanoyl)glucosamine + Lipid X => Lipid A disaccharide. UDP-2,3-bis(3-hydroxytetradecanoyl)glucosamine + Lipid X <=> UDP + Lipid A disaccharide (R04606, EC 2.4.1.182). Catalysed by lipid-A-disaccharide synthase: lpxB (C1A40_10905).
Step 6: Lipid A disaccharide => 2,3,2'3'-Tetrakis(3-hydroxytetradecanoyl)-D-glucosaminyl-1,6-beta-D-glucosamine 1,4'-bisphosphate. ATP + Lipid A disaccharide <=> ADP + 2,3,2'3'-Tetrakis(3-hydroxytetradecanoyl)-D-glucosaminyl-1,6-beta-D-glucosamine 1,4'-bisphosphate (R04657, EC 2.7.1.130). Catalysed by tetraacyldisaccharide 4'-kinase: lpxK (C1A40_02515).
Step 7: 2,3,2'3'-Tetrakis(3-hydroxytetradecanoyl)-D-glucosaminyl-1,6-beta-D-glucosamine 1,4'-bisphosphate => 3-Deoxy-D-manno-octulosonyl-lipid IV(A). 2,3,2'3'-Tetrakis(3-hydroxytetradecanoyl)-D-glucosaminyl-1,6-beta-D-glucosamine 1,4'-bisphosphate + CMP-3-deoxy-D-manno-octulosonate <=> 3-Deoxy-D-manno-octulosonyl-lipid IV(A) + CMP (R04658, EC 2.4.99.12). Catalysed by 3-deoxy-D-manno-octulosonic-acid transferase: C1A40_09395.
Step 8: 3-Deoxy-D-manno-octulosonyl-lipid IV(A) => KDO2-lipid IVA. 3-Deoxy-D-manno-octulosonyl-lipid IV(A) + CMP-3-deoxy-D-manno-octulosonate <=> KDO2-lipid IVA + CMP (R05074, EC 2.4.99.13). Catalysed by 3-deoxy-D-manno-octulosonic-acid transferase: C1A40_09395.
Step 9: KDO2-lipid IVA => Lauroyl-KDO2-lipid IV(A). Dodecanoyl-[acyl-carrier protein] + KDO2-lipid IVA <=> Lauroyl-KDO2-lipid IV(A) + Acyl-carrier protein (R05146, EC 2.3.1.241). Catalysed by Kdo2-lipid IVA lauroyltransferase/acyltransferase: C1A40_15800.
Step 10: Lauroyl-KDO2-lipid IV(A) => KDO2-lipid A. Reaction R05075. No gene is listed for this step.

## Further reactions
  Octadecanoyl-[acyl-carrier protein] + H. pylori KDO2-lipid IVA <=> Stearoyl-KDO2-lipid IVA + Acyl-carrier protein (R12193, EC 2.3.1.-). Catalysed by Kdo2-lipid IVA lauroyltransferase/acyltransferase: C1A40_15800.
  3-Deoxy-D-manno-octulosonyl-lipid IV(A) + CMP-3-deoxy-D-manno-octulosonate <=> Di[3-deoxy-D-manno-octulosonyl]-lipid IV(A) + CMP (R06285, EC 2.4.99.13). Catalysed by 3-deoxy-D-manno-octulosonic-acid transferase: C1A40_09395.

## Other genes on the map
  C1A40_10555: hypothetical protein [K19353; EC 2.7.8.-]
